Pathway: Sulfur relay system - Actinomyces naeslundii
KEGG pathway ane04122
Organism: Actinomyces naeslundii (Prokaryotes > Bacteria > Actinomycetota > Actinomyces)
Projected from a reference pathway through KEGG orthologs, so not all of it need apply to this organism.
Class: Genetic Information Processing > Folding, sorting and degradation

[Interactions and regulation (reference wiring, genes placed by orthology)]
ATCC27039_15510 [moaD] binds ATCC27039_15640 [moeZR].
ATCC27039_15510 [moaD] activates ATCC27039_15520 [MOCS2B].
ATCC27039_14580 [iscS] activates ATCC27039_15640 [moeZR].

[Genes]
ATCC27039_14580: cysteine desulfurase [K04487; EC 2.8.1.7]
mnmA (ATCC27039_14630): tRNA-specific 2-thiouridylase MnmA [K00566; EC 2.8.1.13]
ATCC27039_15520: hypothetical protein [K03635; EC 2.8.1.12]
moaA (ATCC27039_15500): GTP 3',8-cyclase [K03639; EC 4.1.99.22]
ATCC27039_15510: putative molybdenum cofactor biosynthesis protein D2 / thiamineS [K03636]
ATCC27039_15640: molybdenum cofactor biosynthesis protein MoeB [K21147; EC 2.7.7.80, 2.7.7.-, 2.8.1.11, 2.8.1.-]
moaC (ATCC27039_15540): cyclic pyranopterin monophosphate synthase accessory protein [K03637; EC 4.6.1.17]
